Tricarboxylic acid cycle in Candidatus Nucleicultrix amoebiphila FS5

Class: Carbohydrate metabolism. Proteins placed by automatic annotation (unreviewed entries).

Sub-pathway: isocitrate from oxaloacetate
Step 1 of 2: citrate synthase (unknown stereospecificity) (EC 2.3.3.16); citrate (Si)-synthase (EC 2.3.3.1). Genes: gltA (GQ61_00660, A0A1W6N2S3)
  oxaloacetate + acetyl-CoA + H2O = citrate + CoA + H(+) [RHEA:16845]
Step 2 of 2: aconitate hydratase (EC 4.2.1.3); 2-methylisocitrate dehydratase (EC 4.2.1.99). Genes: GQ61_00680 (A0A1W6N2P8)
  citrate = D-threo-isocitrate [RHEA:10336]
  (2S,3R)-3-hydroxybutane-1,2,3-tricarboxylate = 2-methyl-cis-aconitate + H2O [RHEA:17941]

Sub-pathway: succinate from succinyl-CoA (ligase route)
Step 1 of 1: succinate--CoA ligase (ADP-forming) (EC 6.2.1.5); succinate--CoA ligase (GDP-forming) (EC 6.2.1.4). Genes: sucD (GQ61_00455, A0A1W6N2N9)
  succinate + ATP + CoA = succinyl-CoA + ADP + phosphate [RHEA:17661]
  GTP + succinate + CoA = succinyl-CoA + GDP + phosphate [RHEA:22120]
Step 1 of 1: succinate--CoA ligase (ADP-forming) (EC 6.2.1.5); succinate--CoA ligase (GDP-forming) (EC 6.2.1.4); malate--CoA ligase (EC 6.2.1.9). Genes: sucC (GQ61_00450, A0A1W6N2M5)
  succinate + ATP + CoA = succinyl-CoA + ADP + phosphate [RHEA:17661]
  GTP + succinate + CoA = succinyl-CoA + GDP + phosphate [RHEA:22120]
  (S)-malate + ATP + CoA = (S)-malyl-CoA + ADP + phosphate [RHEA:26193]

Sub-pathway: fumarate from succinate (eukaryal route)
Step 1 of 1: succinate dehydrogenase (EC 1.3.5.1). Genes: GQ61_07795 (A0A1W6N5P8), GQ61_07790 (A0A1W6N613)
  a quinone + succinate = fumarate + a quinol [RHEA:40523]

Sub-pathway: (S)-malate from fumarate
Step 1 of 1: fumarate hydratase (EC 4.2.1.2). Genes: fumC (GQ61_03470, A0A1W6N431)
  (S)-malate = fumarate + H2O [RHEA:12460]
